UDP-alpha-D-xylose biosynthesis in Pseudokineococcus marinus

Class: Nucleotide-sugar biosynthesis. Proteins placed by automatic annotation (unreviewed entries).

Other members. Genes: HLB09_16435 (A0A849BSU1)
